Base excision repair - Rattus norvegicus (rat)
KEGG pathway rno03410
Organism: Rattus norvegicus (rat) (Eukaryotes > Animals > Mammals > Rodents)
The steps and any description are KEGG's general ones. This genome's genes are matched to them by orthology.
Class: Genetic Information Processing > Replication and repair

Base excision repair (BER) is the predominant DNA damage repair pathway for the processing of small base lesions, derived from oxidation and alkylation damages. BER is normally defined as DNA repair initiated by lesion-specific DNA glycosylases and completed by either of the two sub-pathways: short-patch BER where only one nucleotide is replaced and long-patch BER where 2-13 nucleotides are replaced. Each sub-pathway of BER relies on the formation of protein complexes that assemble at the site of the DNA lesion and facilitate repair in a coordinated fashion. This process of complex formation appears to provide an increase in specificity and efficiency to the BER pathway, thereby facilitating the maintenance of genome integrity by preventing the accumulation of highly toxic repair intermediates.

Genes:
* Ogg1 (81528): N-glycosylase/DNA lyase [K03660; EC 3.2.2.-, 4.2.99.18]
* Nthl1 (29541): endonuclease III-like protein 1 [K10773; EC 3.2.2.-, 4.2.99.18]
* Neil1 (367090): endonuclease 8-like 1 [K10567; EC 3.2.2.-, 4.2.99.18]
* Neil2 (305957): endonuclease 8-like 2 [K10568; EC 3.2.2.-, 4.2.99.18]
* Neil3 (290729): endonuclease 8-like 3 [K10569; EC 3.2.2.-, 4.2.99.18]
* Ung (304577): uracil-DNA glycosylase [K03648; EC 3.2.2.27]
* Smug1 (315344): single-strand selective monofunctional uracil-DNA glycosylase [K10800; EC 3.2.2.-]
* Mutyh (170841): adenine DNA glycosylase [K03575; EC 3.2.2.31]
* Mpg (24561): DNA-3-methyladenine glycosylase [K03652; EC 3.2.2.21]
* Mbd4 (680915): methyl-CpG-binding domain protein 4 [K10801; EC 3.2.2.-]
* Tdg (114521): G/T mismatch-specific thymine DNA glycosylase isoform 1 [K20813; EC 3.2.2.29]
* Apex1 (79116): DNA-(apurinic or apyrimidinic site) endonuclease [K10771; EC 3.1.11.2]
* Apex2 (317628): DNA-(apurinic or apyrimidinic site) lyase 2 [K10772; EC 3.1.11.2]
* Apex2l1 (289662): DNA-(apurinic or apyrimidinic site) lyase 2-like [K10772; EC 3.1.11.2]
* Polb (29240): DNA polymerase beta [K02330; EC 2.7.7.7, 4.2.99.-]
* Poll (361767): DNA polymerase lambda [K03512; EC 2.7.7.7, 4.2.99.-]
* Hmgb1 (25459): high mobility group protein B1 [K10802]
* Hmgb1l1 (108348989): high mobility group protein B1-like [K10802]
* Hmgb1l2 (108349189): high mobility group protein B1-like [K10802]
* Hmgb1-ps34 (120099223): high mobility group protein B1-like [K10802]
* 120102455: high mobility group protein B1-like [K10802]
* Hmgb1l5 (497907): high mobility group protein B1-like [K10802]
* Hmgb1l3 (690521): high mobility group protein B1-like [K10802]
* Hmgb1-ps33 (679571): high mobility group box 1 like [K10802]
* 108350839: high mobility group protein B1-like [K10802]
* Xrcc1 (84495): DNA repair protein XRCC1 [K10803]
* Pcna (25737): proliferating cell nuclear antigen [K04802]
* Pold1 (59294): DNA polymerase delta catalytic subunit [K02327; EC 2.7.7.7]
* Pold2 (289758): DNA polymerase delta subunit 2 [K02328]
* Pold3 (293144): DNA polymerase delta subunit 3 [K03504]
* Pold4 (361698): DNA polymerase delta subunit 4 [K03505]
* Pole (304573): DNA polymerase epsilon catalytic subunit A [K02324; EC 2.7.7.7]
* Pole2 (299112): DNA polymerase epsilon subunit 2 [K02325; EC 2.7.7.7]
* Pole3 (298098): DNA polymerase epsilon subunit 3 [K02326; EC 2.7.7.7]
* Pole3-ps3 (100362333): DNA polymerase epsilon subunit 3 [K02326; EC 2.7.7.7]
* Pole4 (362385): DNA polymerase epsilon subunit 4 [K03506; EC 2.7.7.7]
* Lig1 (81513): DNA ligase 1 [K10747; EC 6.5.1.1, 6.5.1.6, 6.5.1.7]
* Lig3 (303369): DNA ligase 3 [K10776; EC 6.5.1.1]
* Parp1 (25591): poly [ADP-ribose] polymerase 1 [K24070; EC 2.4.2.30]
* Parp2 (290027): poly [ADP-ribose] polymerase 2 [K10798, K28005; EC 2.4.2.-, 2.4.2.30]
* Parp3 (300985): poly [ADP-ribose] polymerase 3 [K10798; EC 2.4.2.-]
* Parp4 (361046): protein mono-ADP-ribosyltransferase PARP4 isoform X1 [K10798; EC 2.4.2.-]
* Fen1 (84490): flap endonuclease 1 [K04799; EC 3.1.-.-]
